Nucleotide metabolism > purines > extracellular ATP
Selaginella moellendorffii, MapMan bin assignment (PLAZA 5.0)

Identifier: 6.1.6
Parent bin: Nucleotide metabolism > purines
Child terms with annotated genes: Nucleotide metabolism > purines > extracellular ATP > ATP exporter (ANT1) (1); Nucleotide metabolism > purines > extracellular ATP > apyrase (APY) (1); Nucleotide metabolism > purines > extracellular ATP > adenosine proton symporter (ENT3) (3); Nucleotide metabolism > purines > extracellular ATP > nucleoside hydrolase (NSH3) (1); Nucleotide metabolism > purines > extracellular ATP > adenine uptake transporter (AZG) (3)

Nucleotide metabolism > purines > extracellular ATP > ATP exporter (ANT1) (1):
SMO367G0283

Nucleotide metabolism > purines > extracellular ATP > apyrase (APY) (1):
SMO364G0647

Nucleotide metabolism > purines > extracellular ATP > adenosine proton symporter (ENT3) (3):
SMO361G0175, SMO239G0065, SMO365G0048

Nucleotide metabolism > purines > extracellular ATP > nucleoside hydrolase (NSH3) (1):
SMO364G0920

Nucleotide metabolism > purines > extracellular ATP > adenine uptake transporter (AZG) (3):
- SMO200G0070
- SMO200G0186
- SMO338G0025
